Pathway: Fructose and mannose metabolism - Agrobacterium salinitolerans
KEGG pathway asal00051
Organism: Agrobacterium salinitolerans (Prokaryotes > Bacteria > Alphaproteobacteria > Agrobacterium)
Genes are placed on KEGG's reference pathway by orthology. The organism may not use every step.
Only part of this genome's gene assignments is listed here.
Class: Metabolism > Carbohydrate metabolism

Reactions
D-Mannose 6-phosphate <=> D-Mannose 1-phosphate (R01818, EC 5.4.2.8). Catalysed by phosphomannomutase: uppO (CFBP5507_10600).
GDP-mannose => GDP-4-dehydro-6-deoxy-D-mannose. GDP-mannose <=> GDP-4-dehydro-6-deoxy-D-mannose + H2O (R00888, EC 4.2.1.47). Catalysed by GDPmannose 4,6-dehydratase: gmd (CFBP5507_15090).
D-Fructose 1,6-bisphosphate => D-Fructose 6-phosphate. D-Fructose 1,6-bisphosphate + H2O <=> D-Fructose 6-phosphate + Orthophosphate (R00762, EC 3.1.3.11). Catalysed by fructose-1,6-bisphosphatase I: CFBP5507_25065.
D-Fructose 1,6-bisphosphate <=> D-Glyceraldehyde 3-phosphate. D-Fructose 1,6-bisphosphate <=> Glycerone phosphate + D-Glyceraldehyde 3-phosphate (R01068, EC 4.1.2.13). Catalysed by fructose-bisphosphate aldolase, class I: CFBP5507_20435; fructose-bisphosphate aldolase, class II: fba (CFBP5507_25060).
D-Glyceraldehyde 3-phosphate <=> Glycerone phosphate (R01015, EC 5.3.1.1). Catalysed by triosephosphate isomerase (TIM): tpiA (CFBP5507_06780).
D-Fructose 1-phosphate <=> Glycerone phosphate + D-Glyceraldehyde (R02568, EC 4.1.2.13). Catalysed by fructose-bisphosphate aldolase, class I: CFBP5507_20435; fructose-bisphosphate aldolase, class II: fba.
D-Mannose => D-Mannose 6-phosphate. Protein N(pi)-phospho-L-histidine + D-Mannose <=> Protein histidine + D-Mannose 6-phosphate (R02630, EC 2.7.1.191). Catalysed by mannose PTS system EIIA component: CFBP5507_13120.
L-Rhamnose <=> L-Rhamnulose (R02437, EC 5.3.1.14). Catalysed by L-rhamnose isomerase / sugar isomerase: rhaI (CFBP5507_21540).
D-Sorbitol <=> D-Fructose. D-Sorbitol + NAD+ <=> D-Fructose + NADH + H+ (R00875, EC 1.1.1.-). Catalysed by galactitol 2-dehydrogenase / sorbitol dehydrogenase: CFBP5507_23135.
alpha-D-Glucose <=> D-Fructose (R00878, EC 5.3.1.5). Catalysed by xylose isomerase: xylA (CFBP5507_22240).
L-Fuconate => 2-Dehydro-3-deoxy-L-fuconate. L-Fuconate <=> 2-Dehydro-3-deoxy-L-fuconate + H2O (R03688, EC 4.2.1.68). Catalysed by L-fuconate dehydratase: CFBP5507_12855.
D-Mannitol 1-phosphate <=> Mannitol. D-Mannitol 1-phosphate + H2O <=> Mannitol + Orthophosphate (R02167, EC 3.1.3.22). Catalysed by mannitol-1-/sugar-/sorbitol-6-phosphatase: CFBP5507_22730.

Modules complete in this genome
GDP-Man biosynthesis, Fru-6P => GDP-Man (M01000)
